Pentose phosphate pathway - Brachybacterium saurashtrense
KEGG pathway bsau00030
Organism: Brachybacterium saurashtrense (Prokaryotes > Bacteria > Actinomycetota > Brachybacterium)
The steps and any description are KEGG's general ones. This genome's genes are matched to them by orthology.
Class: Metabolism > Carbohydrate metabolism

Pentose phosphate pathway (Pentose phosphate cycle) (module M00004, complete in this genome):
1. beta-D-Glucose 6-phosphate => D-Glucono-1,5-lactone 6-phosphate. beta-D-Glucose 6-phosphate + NADP+ <=> D-Glucono-1,5-lactone 6-phosphate + NADPH + H+ (R02736, EC 1.1.1.363, 1.1.1.49). Catalysed by glucose-6-phosphate 1-dehydrogenase: DWV08_05125. Alternatively: beta-D-Glucose 6-phosphate + NAD+ <=> D-Glucono-1,5-lactone 6-phosphate + NADH + H+ (R10907, EC 1.1.1.363, 1.1.1.388). Catalysed by glucose-6-phosphate 1-dehydrogenase: DWV08_05125; NAD+ dependent glucose-6-phosphate dehydrogenase: DWV08_07345.
2. D-Glucono-1,5-lactone 6-phosphate => 6-Phospho-D-gluconate. D-Glucono-1,5-lactone 6-phosphate + H2O <=> 6-Phospho-D-gluconate (R02035, EC 3.1.1.31). Catalysed by 6-phosphogluconolactonase: DWV08_09515.
3. 6-Phospho-D-gluconate => D-Ribulose 5-phosphate. 6-Phospho-D-gluconate + NADP+ <=> D-Ribulose 5-phosphate + CO2 + NADPH + H+ (R01528, EC 1.1.1.44). Catalysed by 6-phosphogluconate dehydrogenase: DWV08_01315. Alternatively: 6-Phospho-D-gluconate + NAD+ <=> D-Ribulose 5-phosphate + CO2 + NADH + H+ (R10221, EC 1.1.1.343). Catalysed by 6-phosphogluconate dehydrogenase: DWV08_01315.
4. D-Ribulose 5-phosphate <=> D-Xylulose 5-phosphate (R01529, EC 5.1.3.1). Catalysed by ribulose-phosphate 3-epimerase: rpe (DWV08_05545).
5. From the product of step 3: D-Ribulose 5-phosphate <=> D-Ribose 5-phosphate. D-Ribose 5-phosphate <=> D-Ribulose 5-phosphate (R01056, EC 5.3.1.6). Catalysed by ribose 5-phosphate isomerase B: DWV08_12605, DWV08_14410, DWV08_03110.
6. D-Ribose 5-phosphate + D-Xylulose 5-phosphate <=> Sedoheptulose 7-phosphate + D-Glyceraldehyde 3-phosphate. Sedoheptulose 7-phosphate + D-Glyceraldehyde 3-phosphate <=> D-Ribose 5-phosphate + D-Xylulose 5-phosphate (R01641, EC 2.2.1.1). Catalysed by transketolase: DWV08_14320, DWV08_14325, DWV08_05135, DWV08_06180.
7. Sedoheptulose 7-phosphate + D-Glyceraldehyde 3-phosphate <=> D-Erythrose 4-phosphate + D-Fructose 6-phosphate (R08575, EC 2.2.1.2). Catalysed by transaldolase: tal (DWV08_05130).
8. D-Erythrose 4-phosphate + D-Xylulose 5-phosphate <=> D-Fructose 6-phosphate + D-Glyceraldehyde 3-phosphate. D-Fructose 6-phosphate + D-Glyceraldehyde 3-phosphate <=> D-Erythrose 4-phosphate + D-Xylulose 5-phosphate (R01067, EC 2.2.1.1). Catalysed by transketolase: DWV08_14320, DWV08_14325, DWV08_05135, DWV08_06180.
9. D-Fructose 6-phosphate <=> alpha-D-Glucose 6-phosphate. alpha-D-Glucose 6-phosphate <=> D-Fructose 6-phosphate (R13199, EC 5.3.1.9). Catalysed by glucose-6-phosphate isomerase: DWV08_02795.
10. alpha-D-Glucose 6-phosphate <=> beta-D-Glucose 6-phosphate (R02739, EC 5.3.1.9). Catalysed by glucose-6-phosphate isomerase: DWV08_02795.

Formaldehyde assimilation, ribulose monophosphate pathway (module M00345, partly present):
1. D-Ribulose 5-phosphate + Formaldehyde <=> D-arabino-Hex-3-ulose 6-phosphate. Reaction R05338. No gene is listed for this step.
2. D-arabino-Hex-3-ulose 6-phosphate <=> D-Fructose 6-phosphate. Reaction R05339. No gene is listed for this step.
3. D-Fructose 6-phosphate => D-Fructose 1,6-bisphosphate. ATP + D-Fructose 6-phosphate <=> ADP + D-Fructose 1,6-bisphosphate (R00756, EC 2.7.1.11). Catalysed by ATP-dependent phosphofructokinase / diphosphate-dependent phosphofructokinase: DWV08_02780.
4. D-Fructose 1,6-bisphosphate <=> D-Glyceraldehyde 3-phosphate. D-Fructose 1,6-bisphosphate <=> Glycerone phosphate + D-Glyceraldehyde 3-phosphate (R01068, EC 4.1.2.13). Catalysed by fructose-bisphosphate aldolase, class II: DWV08_10650.

Further reactions:
- 2-Dehydro-3-deoxy-6-phospho-D-gluconate <=> D-Glyceraldehyde 3-phosphate + Pyruvate (R05605, EC 4.1.2.14). Catalysed by 2-dehydro-3-deoxyphosphogluconate aldolase / (4S)-4-hydroxy-2-oxoglutarate aldolase: DWV08_00180.
- D-Ribose 5-phosphate <=> 5-Phospho-alpha-D-ribose 1-diphosphate. ATP + D-Ribose 5-phosphate <=> AMP + 5-Phospho-alpha-D-ribose 1-diphosphate (R01049, EC 2.7.6.1). Catalysed by ribose-phosphate pyrophosphokinase: DWV08_04065.
- 2-Dehydro-3-deoxy-D-gluconate => 2-Dehydro-3-deoxy-6-phospho-D-gluconate. ATP + 2-Dehydro-3-deoxy-D-gluconate <=> ADP + 2-Dehydro-3-deoxy-6-phospho-D-gluconate (R01541, EC 2.7.1.45). Catalysed by 2-dehydro-3-deoxygluconokinase: DWV08_00175.
- D-Xylulose 5-phosphate => D-Glyceraldehyde 3-phosphate. D-Xylulose 5-phosphate + Orthophosphate <=> Acetyl phosphate + D-Glyceraldehyde 3-phosphate + H2O (R01621, EC 4.1.2.9). Catalysed by xylulose-5-phosphate/fructose-6-phosphate phosphoketolase: DWV08_08485.
- D-Fructose 6-phosphate <=> D-Fructose 1,6-bisphosphate. Diphosphate + D-Fructose 6-phosphate <=> Orthophosphate + D-Fructose 1,6-bisphosphate (R00764, EC 2.7.1.90). Catalysed by diphosphate-dependent phosphofructokinase: DWV08_07190; ATP-dependent phosphofructokinase / diphosphate-dependent phosphofructokinase: DWV08_02780.
- D-Fructose 1,6-bisphosphate => D-Fructose 6-phosphate. D-Fructose 1,6-bisphosphate + H2O <=> D-Fructose 6-phosphate + Orthophosphate (R00762, EC 3.1.3.11). Catalysed by fructose-1,6-bisphosphatase II: glpX (DWV08_15070).
- alpha-D-Glucose 6-phosphate <=> beta-D-Fructose 6-phosphate (R02740, EC 5.3.1.9). Catalysed by glucose-6-phosphate isomerase: DWV08_02795.
- D-Gluconic acid => 6-Phospho-D-gluconate. ATP + D-Gluconic acid <=> ADP + 6-Phospho-D-gluconate (R01737, EC 2.7.1.12). Catalysed by gluconokinase: DWV08_13330.
- D-Glucono-1,5-lactone => D-Gluconic acid. D-Glucono-1,5-lactone + H2O <=> D-Gluconic acid (R01519, EC 3.1.1.17). Catalysed by gluconolactonase: DWV08_16510.
- D-Ribose <=> D-Ribose 5-phosphate. ATP + D-Ribose <=> ADP + D-Ribose 5-phosphate (R01051, EC 2.7.1.15). Catalysed by ribokinase: DWV08_13695.
- alpha-D-Ribose 1-phosphate <=> D-Ribose 5-phosphate (R01057, EC 5.4.2.2). Catalysed by phosphoglucomutase: DWV08_00990.
- 2-Deoxy-D-ribose 5-phosphate <=> D-Glyceraldehyde 3-phosphate. 2-Deoxy-D-ribose 5-phosphate <=> D-Glyceraldehyde 3-phosphate + Acetaldehyde (R01066, EC 4.1.2.4). Catalysed by deoxyribose-phosphate aldolase: DWV08_08045.
- Deoxyribose <=> 2-Deoxy-D-ribose 5-phosphate. 2-Deoxy-D-ribose 5-phosphate + ADP <=> Deoxyribose + ATP (R02750, EC 2.7.1.15). Catalysed by ribokinase: DWV08_13695.

Modules complete in this genome:
- Pentose phosphate pathway (Pentose phosphate cycle) (M00004)
- PRPP biosynthesis, ribose-5P => PRPP (M00005)
- Pentose phosphate pathway, oxidative phase, glucose-6P => ribulose-5P (M00006)
- Pentose phosphate pathway, non-oxidative phase, fructose-6P => ribose-5P (M00007)
